Organism: Tissierella Yu-01, genome GCF_029537395.1 (Tissierellia); 23 of 26 orthologous groups of one pathway present.

- AlaS, Alanyl-tRNA synthetase (COG0013; EC 6.1.1.7): P3962_RS02950 (WP_277720812.1, 403 aa), P3962_RS03630 (WP_277720946.1, 879 aa)
  tRNA(Ala) + L-alanine + ATP = L-alanyl-tRNA(Ala) + AMP + diphosphate
- AsnS, Aspartyl/asparaginyl-tRNA synthetase (COG0017; EC 6.1.1.22): P3962_RS03575 (WP_277720936.1, 462 aa)
  tRNA(Asn) + L-asparagine + ATP = L-asparaginyl-tRNA(Asn) + AMP + diphosphate + H(+)
- ArgS, Arginyl-tRNA synthetase (COG0018; EC 6.1.1.19): P3962_RS04800 (WP_277721164.1, 566 aa)
  tRNA(Arg) + L-arginine + ATP = L-arginyl-tRNA(Arg) + AMP + diphosphate
- AspS, Aspartyl-tRNA synthetase (COG0173; EC 6.1.1.12): P3962_RS04565 (WP_277721132.1, 590 aa)
  tRNA(Asp) + L-aspartate + ATP = L-aspartyl-tRNA(Asp) + AMP + diphosphate
- CysS, Cysteinyl-tRNA synthetase (COG0215; EC 6.1.1.16): P3962_RS07945 (WP_277718810.1, 465 aa)
  tRNA(Cys) + L-cysteine + ATP = L-cysteinyl-tRNA(Cys) + AMP + diphosphate
- GatA, Asp-tRNAAsn/Glu-tRNAGln amidotransferase A subunit or related amidase (COG0154; EC 6.3.5.7): P3962_RS06000 (WP_277721392.1, 495 aa), P3962_RS14495 (WP_277720196.1, 484 aa)
  L-glutamyl-tRNA(Gln) + L-glutamine + ATP + H2O = L-glutaminyl-tRNA(Gln) + L-glutamate + ADP + phosphate + H(+)
- GatB, Asp-tRNAAsn/Glu-tRNAGln amidotransferase B subunit (COG0064): P3962_RS14500 (WP_277720197.1, 476 aa)
- GatC, Asp-tRNAAsn/Glu-tRNAGln amidotransferase C subunit (COG0721): P3962_RS14490 (WP_277720195.1, 94 aa)
- GlyS, Glycyl-tRNA synthetase beta subunit (COG0751; EC 6.1.1.14): P3962_RS03115 (WP_277720845.1, 692 aa)
  tRNA(Gly) + glycine + ATP = glycyl-tRNA(Gly) + AMP + diphosphate
- GlyQ, Glycyl-tRNA synthetase alpha subunit (COG0752; EC 6.1.1.14): P3962_RS03110 (WP_277720844.1, 295 aa)
  tRNA(Gly) + glycine + ATP = glycyl-tRNA(Gly) + AMP + diphosphate
- HisS, Histidyl-tRNA synthetase (COG0124; EC 6.1.1.21): P3962_RS04875 (WP_277721178.1, 436 aa)
  tRNA(His) + L-histidine + ATP = L-histidyl-tRNA(His) + AMP + diphosphate + H(+)
- IleS, Isoleucyl-tRNA synthetase (COG0060; EC 6.1.1.5): P3962_RS08085 (WP_277718850.1, 1031 aa)
  tRNA(Ile) + L-isoleucine + ATP = L-isoleucyl-tRNA(Ile) + AMP + diphosphate
- LeuS, Leucyl-tRNA synthetase (COG0495; EC 6.1.1.4): P3962_RS03580 (WP_277720937.1, 803 aa)
  tRNA(Leu) + L-leucine + ATP = L-leucyl-tRNA(Leu) + AMP + diphosphate
- LysU, Lysyl-tRNA synthetase (class II) (COG1190; EC 6.1.1.6): P3962_RS08200 (WP_277718859.1, 492 aa)
  tRNA(Lys) + L-lysine + ATP = L-lysyl-tRNA(Lys) + AMP + diphosphate
- MetG, Methionyl-tRNA synthetase (COG0143; EC 6.1.1.10): P3962_RS12330 (WP_277719753.1, 665 aa)
  tRNA(Met) + L-methionine + ATP = L-methionyl-tRNA(Met) + AMP + diphosphate
- PheS, Phenylalanyl-tRNA synthetase alpha subunit (COG0016; EC 6.1.1.20): P3962_RS04825 (WP_277721169.1, 340 aa)
  tRNA(Phe) + L-phenylalanine + ATP = L-phenylalanyl-tRNA(Phe) + AMP + diphosphate + H(+)
- PheT, Phenylalanyl-tRNA synthetase beta subunit (COG0072; EC 6.1.1.20): P3962_RS04820 (WP_277721168.1, 798 aa)
  tRNA(Phe) + L-phenylalanine + ATP = L-phenylalanyl-tRNA(Phe) + AMP + diphosphate + H(+)
- ProS, Prolyl-tRNA synthetase (COG0442; EC 6.1.1.15): P3962_RS07955 (WP_277718813.1, 573 aa)
  tRNA(Pro) + L-proline + ATP = L-prolyl-tRNA(Pro) + AMP + diphosphate
- SerS, Seryl-tRNA synthetase (COG0172; EC 6.1.1.11): P3962_RS11705 (WP_277719633.1, 422 aa)
  (1) tRNA(Ser) + L-serine + ATP = L-seryl-tRNA(Ser) + AMP + diphosphate + H(+). (2) tRNA(Sec) + L-serine + ATP = L-seryl-tRNA(Sec) + AMP + diphosphate + H(+)
- TrpS, Tryptophanyl-tRNA synthetase (COG0180; EC 6.1.1.2): P3962_RS04990 (WP_277721198.1, 331 aa)
  tRNA(Trp) + L-tryptophan + ATP = L-tryptophyl-tRNA(Trp) + AMP + diphosphate + H(+)
- TyrS, Tyrosyl-tRNA synthetase (COG0162; EC 6.1.1.1): P3962_RS08410 (WP_277718916.1, 407 aa)
  tRNA(Tyr) + L-tyrosine + ATP = L-tyrosyl-tRNA(Tyr) + AMP + diphosphate + H(+)
- ThrS, Threonyl-tRNA synthetase (COG0441; EC 6.1.1.3): P3962_RS02150 (WP_277720685.1, 554 aa), P3962_RS04870 (WP_277721177.1, 635 aa)
  tRNA(Thr) + L-threonine + ATP = L-threonyl-tRNA(Thr) + AMP + diphosphate + H(+)
- ValS, Valyl-tRNA synthetase (COG0525; EC 6.1.1.9): P3962_RS04975 (WP_277721195.1, 883 aa)
  tRNA(Val) + L-valine + ATP = L-valyl-tRNA(Val) + AMP + diphosphate
Not found in this genome: GRS1 (COG0423), LysS (COG1384), SepRS (COG2024)

Pathway or system: Aminoacyl-tRNA synthetases.
